Lipid IV(A) biosynthesis in Algoriphagus alkaliphilus

Class: Glycolipid biosynthesis. Proteins placed by automatic annotation (unreviewed entries).

Sub-pathway: lipid IV(A) from (3R)-3-hydroxytetradecanoyl-[acyl-carrier-protein] and UDP-N-acetyl-alpha-D-glucosamine
Step 2 of 6: UDP-3-O-acyl-N-acetylglucosamine deacetylase (EC 3.5.1.108); 3-hydroxyacyl-[acyl-carrier-protein] dehydratase (EC 4.2.1.59). Genes: fabZ (SAMN03080617_02585, A0A1G5YKN8)
  a UDP-3-O-[(3R)-3-hydroxyacyl]-N-acetyl-alpha-D-glucosamine + H2O = a UDP-3-O-[(3R)-3-hydroxyacyl]-alpha-D-glucosamine + acetate [RHEA:67816]
  a (3R)-hydroxyacyl-[ACP] = a (2E)-enoyl-[ACP] + H2O [RHEA:13097]
Step 6 of 6: tetraacyldisaccharide 4'-kinase (EC 2.7.1.130). Genes: lpxK (SAMN03080617_02660, A0A1G5YMH5)
  a lipid A disaccharide + ATP = a lipid IVA + ADP + H(+) [RHEA:67840]
